Anaplerotic Reactions in Chryseobacterium vrystaatense LMG 22846
Subsystem of EMBL GEMs Chryseobacterium vrystaatense LMG 22846, a genome-scale metabolic model of Chryseobacterium vrystaatense LMG 22846. It holds 7 reactions and 8 genes.
The model file names no subsystems; reactions are grouped by the subsystem or pathway that their identifiers have in BiGG, VMH, KEGG or MetaCyc, so a group may be only a fragment of its pathway.

1. Isocitrate lyase (ICL), EC 4.1.3.1
   Isocitrate => Glyoxylate + Succinate  (cytosol)
   Genes: WP_034748943.1

2. Malate synthase (MALS), EC 2.3.3.9
   Acetyl-CoA + Glyoxylate + H2O => Coenzyme A + H+ + L-Malate  (cytosol)
   Genes: WP_034748944.1

3. Malic enzyme (NADP) (ME2), EC 1.1.1.40
   L-Malate + Nicotinamide adenine dinucleotide phosphate => CO2 + Nicotinamide adenine dinucleotide phosphate - reduced + Pyruvate  (cytosol)
   Genes: WP_034738451.1

4. Inorganic diphosphatase (PPA), EC 3.6.1.1
   H2O + Diphosphate => H+ + 2 Phosphate  (cytosol)
   Genes: WP_034739713.1 or WP_034742425.1 or WP_034747883.1

5. Inorganic triphosphatase (PPA2), EC 3.6.1.25
   H2O + Inorganic triphosphate => H+ + Phosphate + Diphosphate  (cytosol)
   Genes: WP_034739713.1 or WP_034747883.1

6. Phosphoenolpyruvate carboxylase (PPC), EC 4.1.1.31
   CO2 + H2O + Phosphoenolpyruvate => H+ + Oxaloacetate + Phosphate  (cytosol)
   Genes: WP_034743574.1

7. Phosphoenolpyruvate carboxykinase (PPCK), EC 4.1.1.49
   ATP + Oxaloacetate => ADP + CO2 + Phosphoenolpyruvate  (cytosol)
   Genes: WP_034738957.1

Genes: WP_034748943.1, WP_034748944.1, WP_034738451.1, WP_034739713.1, WP_034742425.1, WP_034747883.1, WP_034743574.1, WP_034738957.1